Proline degradation in Dinoroseobacter shibae DFL 12 DSM 16493

Genome GCF_000018145.1 (Alphaproteobacteria); 2 of 2 orthologous groups present.

- AdhE, Succinate-semialdehyde dehydrogenase (COG1012; EC 1.2.1.16): DSHI_RS02930 (WP_012177255.1, 483 aa), DSHI_RS05600 (WP_012177768.1, 506 aa), DSHI_RS07260 (WP_012178097.1, 484 aa), DSHI_RS07285 (WP_012178102.1, 487 aa), DSHI_RS08895 (WP_012178419.1, 499 aa), DSHI_RS12425 (WP_012179107.1, 501 aa), DSHI_RS14650 (WP_012179548.1, 492 aa), DSHI_RS15310 (WP_012179678.1, 780 aa), DSHI_RS15330 (WP_012179682.1, 485 aa), DSHI_RS18780 (WP_012187090.1, 485 aa), DSHI_RS19310 (WP_012187220.1, 678 aa)
- PutA, Proline dehydrogenase (COG0506; EC 1.5.5.2): DSHI_RS11750 (WP_012178978.1, 1221 aa)
